IMP biosynthesis via de novo pathway in Rhizobium freirei PRF 81

Class: Purine metabolism. Proteins placed by automatic annotation (unreviewed entries).

Sub-pathway: 5-amino-1-(5-phospho-D-ribosyl)imidazole-4-carboxamide from 5-amino-1-(5-phospho-D-ribosyl)imidazole-4-carboxylate
Step 1 of 2: phosphoribosylaminoimidazolesuccinocarboxamide synthase (EC 6.3.2.6). Genes: purC (RHSP_22042, N6U266), purC (RHSP_62294, N6V5Q6)
  5-amino-1-(5-phospho-D-ribosyl)imidazole-4-carboxylate + L-aspartate + ATP = (2S)-2-[5-amino-1-(5-phospho-beta-D-ribosyl)imidazole-4-carboxamido]succinate + ADP + phosphate + 2 H(+) [RHEA:22628]
Step 2 of 2: adenylosuccinate lyase (EC 4.3.2.2). Genes: purB (RHSP_82458, N6V7L5)
  N(6)-(1,2-dicarboxyethyl)-AMP = fumarate + AMP [RHEA:16853]
  (2S)-2-[5-amino-1-(5-phospho-beta-D-ribosyl)imidazole-4-carboxamido]succinate = 5-amino-1-(5-phospho-beta-D-ribosyl)imidazole-4-carboxamide + fumarate [RHEA:23920]

Sub-pathway: IMP from 5-formamido-1-(5-phospho-D-ribosyl)imidazole-4-carboxamide
Step 1 of 1: IMP cyclohydrolase (EC 3.5.4.10); phosphoribosylaminoimidazolecarboxamide formyltransferase (EC 2.1.2.3). Genes: purH (RHSP_76371, N6U1N7)
  IMP + H2O = 5-formamido-1-(5-phospho-D-ribosyl)imidazole-4-carboxamide [RHEA:18445]
  (6R)-10-formyltetrahydrofolate + 5-amino-1-(5-phospho-beta-D-ribosyl)imidazole-4-carboxamide = 5-formamido-1-(5-phospho-D-ribosyl)imidazole-4-carboxamide + (6S)-5,6,7,8-tetrahydrofolate [RHEA:22192]

Sub-pathway: N(1)-(5-phospho-D-ribosyl)glycinamide from 5-phospho-alpha-D-ribose 1-diphosphate
Step 1 of 2: amidophosphoribosyltransferase (EC 2.4.2.14). Genes: purF (RHSP_35571, N6U0W1)
  5-phospho-beta-D-ribosylamine + L-glutamate + diphosphate = 5-phospho-alpha-D-ribose 1-diphosphate + L-glutamine + H2O [RHEA:14905]
Step 2 of 2: phosphoribosylamine--glycine ligase (EC 6.3.4.13). Genes: purD (RHSP_02409, N6VD90)
  5-phospho-beta-D-ribosylamine + glycine + ATP = N(1)-(5-phospho-beta-D-ribosyl)glycinamide + ADP + phosphate + H(+) [RHEA:17453]

Sub-pathway: N(2)-formyl-N(1)-(5-phospho-D-ribosyl)glycinamide from N(1)-(5-phospho-D-ribosyl)glycinamide (10-formyl THF route)
Step 1 of 1: phosphoribosylglycinamide formyltransferase 1 (EC 2.1.2.2). Genes: purN (RHSP_18192, N6UVX5)
  N(1)-(5-phospho-beta-D-ribosyl)glycinamide + (6R)-10-formyltetrahydrofolate = N(2)-formyl-N(1)-(5-phospho-beta-D-ribosyl)glycinamide + (6S)-5,6,7,8-tetrahydrofolate + H(+) [RHEA:15053]

Sub-pathway: 5-amino-1-(5-phospho-D-ribosyl)imidazole from N(2)-formyl-N(1)-(5-phospho-D-ribosyl)glycinamide
Step 1 of 2: phosphoribosylformylglycinamidine synthase (EC 6.3.5.3). Genes: purL (RHSP_62361, N6V5R1), purS (RHSP_62302, N6V7M0)
  N(2)-formyl-N(1)-(5-phospho-beta-D-ribosyl)glycinamide + L-glutamine + ATP + H2O = 2-formamido-N(1)-(5-O-phospho-beta-D-ribosyl)acetamidine + L-glutamate + ADP + phosphate + H(+) [RHEA:17129]
Step 1 of 2: phosphoribosylformylglycinamidine synthase (EC 6.3.5.3); glutaminase (EC 3.5.1.2). Genes: purQ (RHSP_62306, N6VDN1)
  N(2)-formyl-N(1)-(5-phospho-beta-D-ribosyl)glycinamide + L-glutamine + ATP + H2O = 2-formamido-N(1)-(5-O-phospho-beta-D-ribosyl)acetamidine + L-glutamate + ADP + phosphate + H(+) [RHEA:17129]
  L-glutamine + H2O = L-glutamate + NH4(+) [RHEA:15889]
Step 2 of 2: phosphoribosylformylglycinamidine cyclo-ligase (EC 6.3.3.1). Genes: purM (RHSP_18186, N6UYJ7)
  2-formamido-N(1)-(5-O-phospho-beta-D-ribosyl)acetamidine + ATP = 5-amino-1-(5-phospho-beta-D-ribosyl)imidazole + ADP + phosphate + H(+) [RHEA:23032]

Sub-pathway: formate from 10-formyl-5,6,7,8-tetrahydrofolate
Step 1 of 1: formyltetrahydrofolate deformylase (EC 3.5.1.10). Genes: purU (RHSP_41805, N6U0F9)
  (6R)-10-formyltetrahydrofolate + H2O = (6S)-5,6,7,8-tetrahydrofolate + formate + H(+) [RHEA:19833]
